L-arginine biosynthesis in Oceanihabitans sediminis

Class: Amino-acid biosynthesis. Proteins placed by automatic annotation (unreviewed entries).

Sub-pathway: carbamoyl phosphate from bicarbonate
Step 1 of 1: carbamoyl-phosphate synthase (glutamine-hydrolyzing) (EC 6.3.5.5). Genes: carA (DU428_05695, A0A368P8Z8)
  hydrogencarbonate + L-glutamine + 2 ATP + H2O = carbamoyl phosphate + L-glutamate + 2 ADP + phosphate + 2 H(+) [RHEA:18633]
  L-glutamine + H2O = L-glutamate + NH4(+) [RHEA:15889]
